Pathway: Bacterial chemotaxis - Paenibacillus amylolyticus
KEGG pathway pamy02030
Organism: Paenibacillus amylolyticus (Prokaryotes > Bacteria > Bacilli > Paenibacillus)
Derived from the reference map by orthology, which does not show that the pathway is active here.
Class: Cellular Processes > Cell motility

Interactions and regulation (reference wiring, genes placed by orthology):
- V6668_11465 [cheY] acts indirectly on the complex of fliM + fliG.
- D-Ribose activates rbsB.

Genes:
- rbsB (V6668_14900): (GenBank) ribose ABC transporter substrate-binding protein RbsB [K10439]
- V6668_11465: response regulator [K03413]
- fliG (V6668_11400): (GenBank) flagellar motor switch protein FliG [K02410]
- fliM (V6668_11455): (GenBank) flagellar motor switch protein FliM [K02416]
